Cofactor and Prosthetic Group Biosynthesis in Idiomarina indica CGMCC 1 10824
Subsystem of EMBL GEMs Idiomarina indica CGMCC 1 10824, a genome-scale metabolic model of Idiomarina indica CGMCC 1 10824. It holds 121 reactions and 106 genes.
The model file names no subsystems; reactions are grouped by the subsystem or pathway that their identifiers have in BiGG, VMH, KEGG or MetaCyc, so a group may be only a fragment of its pathway.

- Chorismate + L-Glutamine → 4-amino-4-deoxychorismate + L-Glutamate in the cytosol. 4-amino-4-deoxychorismate synthase (EC 2.6.1.85), encoded by WP_092591712.1 and WP_092593827.1.
- 4-amino-4-deoxychorismate → 4-Aminobenzoate + H+ + Pyruvate in the cytosol. 4-aminobenzoate synthase (EC 4.1.3.38), encoded by WP_092590859.1 or WP_092590861.1.
- 4-Aminobenzoate + 6-hydroxymethyl-dihydropterin pyrophosphate → Dihydropteroate + Diphosphate in the cytosol. Dihydropteroate synthase (EC 2.5.1.15), encoded by WP_001043260.1 or WP_092593703.1.
- ATP + Dihydropteroate + L-Glutamate → ADP + 7,8-Dihydrofolate + H+ + Phosphate in the cytosol. Dihydrofolate synthase (EC 6.3.2.17), encoded by WP_092593786.1.
- 7,8-Dihydrofolate + H+ + NADPH ⇌ NADP+ + 5,6,7,8-Tetrahydrofolate in the cytosol. Dihydrofolate reductase (EC 1.5.1.3), encoded by WP_092591324.1 or WP_092591844.1 or WP_092592735.1.
- Glyceraldehyde 3-phosphate + H+ + Pyruvate → CO2 + 1-deoxy-D-xylulose 5-phosphate in the cytosol. 1-deoxy-D-xylulose 5-phosphate synthase (EC 2.2.1.7), encoded by WP_092593098.1.
- 1-deoxy-D-xylulose 5-phosphate + H+ + NADPH → 2-C-methyl-D-erythritol 4-phosphate + NADP+ in the cytosol. 1-deoxy-D-xylulose reductoisomerase (EC 1.1.1.267), encoded by WP_092591011.1.
- 2-C-methyl-D-erythritol 4-phosphate + CTP + H+ → 4-(cytidine 5'-diphospho)-2-C-methyl-D-erythritol + Diphosphate in the cytosol. 2-C-methyl-D-erythritol 4-phosphate cytidylyltransferase (EC 2.7.7.60), encoded by WP_092590941.1.
- 4-(cytidine 5'-diphospho)-2-C-methyl-D-erythritol + ATP → 2-phospho-4-(cytidine 5'-diphospho)-2-C-methyl-D-erythritol + ADP + H+ in the cytosol. 4-(cytidine 5'-diphospho)-2-C-methyl-D-erythritol kinase (EC 2.7.1.148), encoded by WP_092592532.1.
- 2-phospho-4-(cytidine 5'-diphospho)-2-C-methyl-D-erythritol → 2-C-methyl-D-erythritol 2,4-cyclodiphosphate + CMP in the cytosol. 2-C-methyl-D-erythritol 2,4-cyclodiphosphate synthase (EC 4.6.1.12), encoded by WP_092590939.1.
- 2-C-methyl-D-erythritol 2,4-cyclodiphosphate + NADH → 1-hydroxy-2-methyl-2-(E)-butenyl 4-diphosphate + H2O + NAD+ in the cytosol. 2C-methyl-D-erythritol 2,4 cyclodiphosphate dehydratase, encoded by WP_092591937.1.
- H+ + 1-hydroxy-2-methyl-2-(E)-butenyl 4-diphosphate + NADH → Dimethylallyl diphosphate + H2O + NAD+ in the cytosol. 1-hydroxy-2-methyl-2-(E)-butenyl 4-diphosphate reductase (dmpp) (EC 1.17.1.2), encoded by WP_092590576.1 or WP_092592027.1.
- Dimethylallyl diphosphate + Isopentenyl diphosphate → Geranyl diphosphate + Diphosphate in the cytosol. Dimethylallyltranstransferase (EC 2.5.1.1), encoded by WP_092593100.1.
- Geranyl diphosphate + Isopentenyl diphosphate → Farnesyl diphosphate + Diphosphate in the cytosol. Geranyltranstransferase (EC 2.5.1.10), encoded by WP_092593100.1.
- Farnesyl diphosphate + H2O + Protoheme → Heme O + Diphosphate in the cytosol. Heme O synthase (EC 2.5.1.-), encoded by WP_092592968.1.
- Farnesyl diphosphate + 5 Isopentenyl diphosphate → All-trans-Octaprenyl diphosphate + 5 Diphosphate in the cytosol. Octaprenyl pyrophosphate synthase (EC 2.5.1.90), encoded by WP_092591836.1.
- 1,4-Dihydroxy-2-naphthoate + All-trans-Octaprenyl diphosphate → 2-Demethylmenaquinone 8 + CO2 + H+ + Diphosphate in the cytosol. 1,4-dihydroxy-2-naphthoate octaprenyltransferase, no gene assigned.
- 2-Demethylmenaquinone 8 + S-Adenosyl-L-methionine → S-Adenosyl-L-homocysteine + H+ + Menaquinone 8 in the cytosol. S-adenosylmethione:2-demethylmenaquinone methyltransferase, encoded by WP_092593384.1 or WP_092593535.1.
- L-Aspartate + Menaquinone 8 → H+ + Iminoaspartate + Menaquinol 8 in the cytosol. L-aspartate oxidase, encoded by WP_092590975.1.
- Dihydroxyacetone phosphate + Iminoaspartate → 2 H2O + Phosphate + Quinolinate in the cytosol. Quinolinate synthase (EC 2.5.1.72), encoded by WP_092592079.1.
- 2 H+ + 5-Phospho-alpha-D-ribose 1-diphosphate + Quinolinate → CO2 + Nicotinate D-ribonucleotide + Diphosphate in the cytosol. Nicotinate-nucleotide diphosphorylase (carboxylating) (EC 2.4.2.19), encoded by WP_092591801.1.
- 4-Hydroxybenzoate + All-trans-Octaprenyl diphosphate → 3-Octaprenyl-4-hydroxybenzoate + Diphosphate in the cytosol. Hydroxybenzoate octaprenyltransferase (EC 2.5.1.39), encoded by WP_092592944.1.
- 3-Octaprenyl-4-hydroxybenzoate + H+ → 2-Octaprenylphenol + CO2 in the cytosol. Octaprenyl-hydroxybenzoate decarboxylase (EC 4.1.1.98), encoded by WP_092593507.1.
- 2-Octaprenylphenol + 0.5 O2 → 2-Octaprenyl-6-hydroxyphenol in the cytosol. 2-Octaprenylphenol hydroxylase, encoded by WP_092593531.1.
- Farnesyl diphosphate + 8 Isopentenyl diphosphate → 8 Diphosphate + Undecaprenyl diphosphate in the cytosol. Undecaprenyl diphosphate synthase (EC 2.5.1, 2.5.1.31, 2.5.1.), encoded by WP_092591015.1.
- H+ + 1-hydroxy-2-methyl-2-(E)-butenyl 4-diphosphate + NADH → H2O + Isopentenyl diphosphate + NAD+ in the cytosol. 1-hydroxy-2-methyl-2-(E)-butenyl 4-diphosphate reductase (ipdp) (EC 1.17.1.2), encoded by WP_092590576.1 or WP_092592027.1.
- 2-C-methyl-D-erythritol 2,4-cyclodiphosphate + 2 Flavodoxin reduced + H+ → 2 Flavodoxin semi oxidized + 1-hydroxy-2-methyl-2-(E)-butenyl 4-diphosphate + H2O in the cytosol. 2C-methyl-D-erythritol 2,4 cyclodiphosphate dehydratase, encoded by (WP_092591243.1 and WP_092591937.1) or (WP_092591937.1 and WP_092593777.1).
- 1-deoxy-D-xylulose 5-phosphate + NAD+ + O-Phospho-4-hydroxy-L-threonine → CO2 + H+ + 2 H2O + NADH + Pyridoxine 5'-phosphate + Phosphate in the cytosol. Pyridoxine 5'-phosphate synthase, encoded by WP_092590959.1 and WP_092593637.1.
- O2 + Pyridoxine 5'-phosphate → Hydrogen peroxide + Pyridoxal 5'-phosphate in the cytosol. Pyridoxine 5'-phosphate oxidase (EC 1.4.3.5), encoded by WP_092592900.1 or WP_092593217.1.
- D-Alanine + Pyridoxal 5'-phosphate → Pyridoxamine 5'-phosphate + Pyruvate in the cytosol. D-alanine transaminase, encoded by WP_092592551.1 or WP_092593878.1 or (WP_092592551.1 and WP_092593878.1).
- H2O + Pyridoxamine 5'-phosphate → Phosphate + Pyridoxamine in the cytosol. Hypothetical enyme (EC 3.1.3.74), no gene assigned.
- H2O + O2 + Pyridoxamine 5'-phosphate → Hydrogen peroxide + Ammonium + Pyridoxal 5'-phosphate in the cytosol. Pyridoxamine 5'-phosphate oxidase (EC 1.4.3.5), encoded by WP_092592900.1 or WP_092593217.1.
- L-Alanine + Pyridoxal 5'-phosphate → Pyridoxamine 5'-phosphate + Pyruvate in the cytosol. Alanine transaminase, encoded by WP_092592551.1 or WP_092593878.1 or (WP_092592551.1 and WP_092593878.1).
- ATP + L-Cysteine + 1-deoxy-D-xylulose 5-phosphate + L-Tyrosine → 4-Methyl-5-(2-phosphoethyl)-thiazole + L-Alanine + AMP + CO2 + H+ + H2O + Diphosphate + 4-Hydroxy-benzyl alcohol in the cytosol. Thiazole phosphate synthesis, encoded by WP_092593094.1.
- 2-Methyl-4-amino-5-hydroxymethylpyrimidine diphosphate + 4-Methyl-5-(2-phosphoethyl)-thiazole + H+ → Diphosphate + Thiamin monophosphate in the cytosol. Thiamine-phosphate diphosphorylase (EC 2.5.1.3), no gene assigned.
- ATP + Thiamin monophosphate → ADP + Thiamine diphosphate in the cytosol. Thiamine-phosphate kinase (EC 2.7.4.16), encoded by WP_092593094.1 or WP_092593104.1.
- ATP + L-Cysteine + L-Glutamate → ADP + Gamma-L-Glutamyl-L-cysteine + H+ + Phosphate in the cytosol. Gamma-glutamylcysteine synthetase (EC 6.3.2.2), encoded by WP_092591529.1.
- ATP + Gamma-L-Glutamyl-L-cysteine + Glycine → ADP + Reduced glutathione + H+ + Phosphate in the cytosol. Glutathione synthetase (EC 6.3.2.3), encoded by WP_092593648.1.
- Formaldehyde + Reduced glutathione ⇌ Hydroxymethylglutathione in the cytosol. Formaldehyde glutathione ligase (spontaneous) (EC 4.4.1.22), spontaneous (no gene).
- Hydroxymethylglutathione + NAD+ ⇌ S-Formylglutathione + H+ + NADH in the cytosol. Formaldehyde dehydrogenase (EC 1.1.1, 1.1.1.284), encoded by WP_092591338.1.
- S-Formylglutathione + H2O → Formate + Reduced glutathione + H+ in the cytosol. S-Formylglutathione hydralase (EC 3.1.2.12), encoded by WP_092591340.1.
- Oxidized glutathione + H+ + NADPH ⇌ 2 Reduced glutathione + NADP+ in the cytosol. Glutathione oxidoreductase (EC 1.8.1.7), encoded by WP_092593833.1.
- ATP + L-Glutamate + TRNA (Glu) → AMP + L-Glutamyl-tRNA(Glu) + Diphosphate in the cytosol. Glutamyl-tRNA synthetase (EC 6.1.1.24), encoded by WP_092592679.1.
- L-Glutamyl-tRNA(Glu) + H+ + NADPH → L-Glutamate 1-semialdehyde + NADP+ + TRNA (Glu) in the cytosol. Glutamyl-tRNA reductase (EC 1.2.1.70), encoded by WP_092592535.1.
- L-Glutamate 1-semialdehyde ⇌ 5-Amino-4-oxopentanoate in the cytosol. Glutamate-1-semialdehyde aminotransferase (EC 5.4.3.8), encoded by WP_092593627.1.
- 2 5-Amino-4-oxopentanoate → H+ + 2 H2O + Porphobilinogen in the cytosol. Porphobilinogen synthase (EC 4.2.1.24), encoded by WP_092593517.1.
- H2O + 4 Porphobilinogen → Hydroxymethylbilane + 4 Ammonium in the cytosol. Hydroxymethylbilane synthase (EC 4.3.1.8), encoded by WP_092593259.1.
- Hydroxymethylbilane → H2O + Uroporphyrinogen III in the cytosol. Uroporphyrinogen-III synthase (EC 4.2.1.75), encoded by WP_092593257.1.
- 4 H+ + Uroporphyrinogen III → 4 CO2 + Coproporphyrinogen III in the cytosol. Uroporphyrinogen decarboxylase (uroporphyrinogen III) (EC 4.1.1.37), encoded by WP_092593816.1.
- Coproporphyrinogen III + 2 H+ + O2 → 2 CO2 + 2 H2O + Protoporphyrinogen IX in the cytosol. Coproporphyrinogen oxidase (O2 required) (EC 1.3.3.3), encoded by WP_092592250.1.
- 1.5 O2 + Protoporphyrinogen IX → 3 H2O + Protoporphyrin in the cytosol. Protoporphyrinogen oxidase (aerobic) (EC 1.3.3.4), encoded by WP_092592537.1 or WP_092593628.1.
- Fe2+ + Protoporphyrin → 2 H+ + Protoheme in the cytosol. Ferrochelatase (EC 4.99.1.1), encoded by WP_092591197.1.
- 2 S-Adenosyl-L-methionine + Coproporphyrinogen III → 2 CO2 + 2 5'-Deoxyadenosine + 2 L-Methionine + Protoporphyrinogen IX in the cytosol. Oxygen Independent coproporphyrinogen-III oxidase (EC 1.3.99.22), encoded by WP_092591662.1 or WP_092593302.1.
- 5'-Deoxyadenosine + H2O → 5'-deoxyribose + Adenine in the cytosol. 5'-deoxyadenosine nuclosidase, no gene assigned.
- L-Glutamate + 2-Oxo-3-hydroxy-4-phosphobutanoate ⇌ 2-Oxoglutarate + O-Phospho-4-hydroxy-L-threonine in the cytosol. O-Phospho-4-hydroxy-L-threonine:2-oxoglutarate aminotransferase (EC 2.6.1.52), encoded by WP_092590570.1.
- 2-Demethylmenaquinol 8 + S-Adenosyl-L-methionine → S-Adenosyl-L-homocysteine + H+ + Menaquinol 8 in the cytosol. S-adenosylmethione:2-demthylmenaquinole methyltransferase (menaquinone 8) (EC 2.1.1.163), encoded by WP_092593535.1.
- L-Aspartate + H+ → Beta-Alanine + CO2 in the cytosol. Aspartate 1-decarboxylase (EC 4.1.1.15), encoded by WP_092593616.1.
- Beta-Alanine + ATP + (R)-Pantoate → AMP + H+ + (R)-Pantothenate + Diphosphate in the cytosol. Pantothenate synthase (EC 6.3.2.1), encoded by WP_092593617.1.
- ATP + (R)-Pantothenate → D-4'-Phosphopantothenate + ADP + H+ in the cytosol. Pantothenate kinase (EC 2.7.1.33), encoded by WP_092591688.1.
- D-4'-Phosphopantothenate + CTP + L-Cysteine → N-((R)-4-Phosphopantothenoyl)-L-cysteine + CMP + H+ + Diphosphate in the cytosol. Phosphopantothenate-cysteine ligase (EC 6.3.2.5), encoded by WP_092593027.1.
- N-((R)-4-Phosphopantothenoyl)-L-cysteine + H+ → CO2 + Pantetheine 4'-phosphate in the cytosol. Phosphopantothenoylcysteine decarboxylase (EC 4.1.1.36), encoded by WP_092593027.1.
- ATP + H+ + Pantetheine 4'-phosphate → Dephospho-CoA + Diphosphate in the cytosol. Pantetheine-phosphate adenylyltransferase (EC 2.7.7.3), encoded by WP_092592932.1.
- ATP + Dephospho-CoA → ADP + CoA + H+ in the cytosol. Dephospho-CoA kinase (EC 2.7.1.24), encoded by WP_092591791.1.
- L-Aspartate + Ubiquinone-8 → H+ + Iminoaspartate + Ubiquinol-8 in the cytosol. L-aspartate oxidase, encoded by WP_092590975.1.
- L-Aspartate + Fumarate → H+ + Iminoaspartate + Succinate in the cytosol. L-aspartate oxidase (EC 1.5.99), encoded by WP_092590975.1.
- L-Aspartate + O2 → H+ + Hydrogen peroxide + Iminoaspartate in the cytosol. L-aspartate oxidase (EC 1.4.3.16), encoded by WP_092590975.1.
- L-Cysteine + Dethiobiotin → L-Alanine + Biotin + 2 H+ in the cytosol. Biotin synthase (ala-L producing), encoded by WP_092590841.1.
- Dethiobiotin + 2 Sulfur ⇌ Biotin + Hydrogen sulfide in the cytosol. Biotin synthase (EC 2.8.1.6), no gene assigned.
- S-Adenosyl-L-methionine + Dethiobiotin + Sulfur → Biotin + 5'-Deoxyadenosine + H+ + L-Methionine in the cytosol. Biotin synthase (EC 2.8.1.6), encoded by WP_092590841.1.
- Chorismate → 4-Hydroxybenzoate + Pyruvate in the cytosol. Chorismate pyruvate lyase (EC 4.1.3.40), encoded by WP_092592942.1.
- D-Ribulose 5-phosphate → 3,4-dihydroxy-2-butanone 4-phosphate + Formate + H+ in the cytosol. 3,4-Dihydroxy-2-butanone-4-phosphate synthase (EC 4.1.99.12), encoded by WP_092592557.1.
- 4-(1-D-Ribitylamino)-5-aminouracil + 3,4-dihydroxy-2-butanone 4-phosphate → 6,7-Dimethyl-8-(1-D-ribityl)lumazine + 2 H2O + Phosphate in the cytosol. Riboflavin synthase (EC 2.5.1.78), encoded by WP_092591102.1 or WP_092593090.1.
- 2 6,7-Dimethyl-8-(1-D-ribityl)lumazine → 4-(1-D-Ribitylamino)-5-aminouracil + Riboflavin in the cytosol. Riboflavin synthase (EC 2.5.1.9), encoded by WP_092593090.1.
- ATP + Riboflavin → ADP + FMN + H+ in the cytosol. Riboflavin kinase (EC 2.7.1.26), encoded by WP_092592021.1.
- ATP + FMN + H+ → FAD + Diphosphate in the cytosol. FMN adenylyltransferase (EC 2.7.7.2), encoded by WP_092592021.1.
- FMN + H+ + NADH → Reduced FMN + NAD+ in the cytosol. FMN reductase (EC 1.5.1.42), encoded by WP_092591553.1 or WP_092593505.1.
- FMN + H+ + NADPH → Reduced FMN + NADP+ in the cytosol. FMN reductase (EC 1.5.1.39), encoded by WP_092593505.1.
- H+ + O-Succinylbenzoyl-CoA → 1,4-dihydroxy-2-napthoyl-CoA + H2O in the cytosol. 1,4-dihydroxy-2-napthoyl-CoA synthase, no gene assigned.
- 1,4-dihydroxy-2-napthoyl-CoA + H2O → CoA + 1,4-Dihydroxy-2-naphthoate + H+ in the cytosol. 1,4-dihydroxy-2-napthoyl-CoA thioesterase, encoded by WP_092592069.1.
- D-Erythrose 4-phosphate + H2O + NAD+ ⇌ 4-Phospho-D-erythronate + 2 H+ + NADH in the cytosol. Erythrose 4-phosphate dehydrogenase (EC 1.2.1.72), encoded by WP_092593653.1.
- 4-Phospho-D-erythronate + NAD+ ⇌ H+ + NADH + 2-Oxo-3-hydroxy-4-phosphobutanoate in the cytosol. Erythronate 4-phosphate (4per) dehydrogenase (EC 1.1.1.290), encoded by WP_092593781.1.
- FAD + H+ + NADH → FADH2 + NAD+ in the cytosol. FAD reductase (EC 1.5.1.45), encoded by WP_092593505.1.
- ATP + GDP → AMP + H+ + Guanosine 3',5'-bis(diphosphate) in the cytosol. GDP diphosphokinase (EC 2.7.6.5), encoded by WP_092590955.1 or WP_092593553.1.
- H2O + Guanosine 3',5'-bis(diphosphate) → GDP + Diphosphate in the cytosol. Guanosine-3',5'-bis(diphosphate) 3'-diphosphatase (EC 3.1.7.2), encoded by WP_092593553.1.
- Reduced glutathione + H2O → Cys-Gly + L-Glutamate in the periplasm. Glutathione hydralase (periplasmic) (EC 3.4.19, 3.4.19.13), encoded by WP_092592449.1.
- GTP + H2O → 2-Amino-4-hydroxy-6-(erythro-1,2,3-trihydroxypropyl)dihydropteridine triphosphate + Formate + H+ in the cytosol. GTP cyclohydrolase I (EC 3.5.4.16), encoded by WP_092592122.1.
- 2-Amino-4-hydroxy-6-(erythro-1,2,3-trihydroxypropyl)dihydropteridine triphosphate + H2O → Dihydroneopterin monophosphate + H+ + Diphosphate in the cytosol. Dihydroneopterin triphosphate pyrophosphatase (EC 3.6.1.67), encoded by WP_092590794.1 or WP_092591787.1 or WP_092591876.1 or WP_092593450.1.
- Dihydroneopterin monophosphate + H2O → Dihydroneopterin + Phosphate in the cytosol. Dihydroneopterin monophosphate dephosphorylase (EC 3.6.1.-), encoded by WP_092590794.1 or WP_092591876.1 or WP_092593450.1.
- Dihydroneopterin ⇌ 6-hydroxymethyl dihydropterin + Glycolaldehyde in the cytosol. Dihydroneopterin aldolase reversible (EC 4.1.2.25), encoded by WP_092591642.1.
- 6-hydroxymethyl dihydropterin + ATP → 6-hydroxymethyl-dihydropterin pyrophosphate + AMP + H+ in the cytosol. 6-hydroxymethyl-dihydropterin pyrophosphokinase (EC 2.7.6.3), encoded by WP_092591640.1 or WP_092593619.1.
- GTP + 3 H2O → 2,5-Diamino-6-(ribosylamino)-4-(3H)-pyrimidinone 5'-phosphate + Formate + 2 H+ + Diphosphate in the cytosol. GTP cyclohydrolase II (25drapp) (EC 3.5.4.25), no gene assigned.
- 2,5-Diamino-6-(ribosylamino)-4-(3H)-pyrimidinone 5'-phosphate + H+ + H2O → 5-Amino-6-(5'-phosphoribosylamino)uracil + Ammonium in the cytosol. Diaminohydroxyphosphoribosylaminopryrimidine deaminase (25drapp) (EC 3.5.4.26), encoded by WP_092592555.1.
- 5-Amino-6-(5'-phosphoribosylamino)uracil + H+ + NADPH → 5-Amino-6-(5'-phosphoribitylamino)uracil + NADP+ in the cytosol. 5-amino-6-(5-phosphoribosylamino)uracil reductase (EC 1.1.1.193), encoded by WP_092592555.1.
- 5-Amino-6-(5'-phosphoribitylamino)uracil + H2O → 4-(1-D-Ribitylamino)-5-aminouracil + Phosphate in the cytosol. Pyrimidine phosphatase (EC 3.1.3.-), no gene assigned.
- ATP + GTP → AMP + Guanosine 3'-diphosphate 5'-triphosphate + H+ in the cytosol. GTP diphosphokinase (EC 2.7.6.5), encoded by WP_092590955.1.
- Guanosine 3'-diphosphate 5'-triphosphate + H2O → GTP + Diphosphate in the cytosol. Guanosine 3'-diphosphate 5'-triphosphate 3'-diphosphatase (EC 3.1.7.2), encoded by WP_092593553.1.
- Guanosine 3'-diphosphate 5'-triphosphate + H2O → H+ + Phosphate + Guanosine 3',5'-bis(diphosphate) in the cytosol. Guanosine-5'-triphosphate,3'-diphosphate diphosphatase (EC 3.6.1.40), encoded by WP_092593515.1.
- 4-Amino-5-hydroxymethyl-2-methylpyrimidine + ATP → 4-Amino-2-methyl-5-phosphomethylpyrimidine + ADP + H+ in the cytosol. Hydroxymethylpyrimidine kinase (ATP) (EC 2.7.1.49), encoded by WP_092591710.1.
- 4-Amino-2-methyl-5-phosphomethylpyrimidine + ATP → 2-Methyl-4-amino-5-hydroxymethylpyrimidine diphosphate + ADP in the cytosol. Phosphomethylpyrimidine kinase (EC 2.7.4.7), no gene assigned.
- H+ + Octanoyl-ACP (n-C8:0ACP) → Acyl carrier protein + Octanoate (protein bound) in the cytosol. Lipoyl(octanoyl) transferase, encoded by WP_092592475.1.
- [4Fe-4S] iron-sulfur cluster + 2 S-Adenosyl-L-methionine + H+ + NAD+ + Octanoate (protein bound) → [2Fe-2S] iron-sulfur cluster + 2 5'-Deoxyadenosine + 2 Fe2+ + Lipoate (protein bound) + 2 L-Methionine + NADH in the cytosol. Lipoate synthase, encoded by WP_092592473.1.
- [2Fe-2S] iron-sulfur cluster + S-Adenosyl-L-methionine + Dethiobiotin → [2Fe-1S] desulfurated iron-sulfur cluster + Biotin + 5'-Deoxyadenosine + H+ + L-Methionine in the cytosol. Biotin synthase, encoded by WP_092590841.1.
- [2Fe-1S] desulfurated iron-sulfur cluster + IscS with bound sulfur + IscU scaffold protein → 4 H+ + IscS sulfur acceptor protein + IscU with bound [2Fe-2S] cluster in the cytosol. ISC [2Fe-2S] regeneration, encoded by WP_092591913.1 and WP_092591915.1.
- L-Cysteine + IscS sulfur acceptor protein → L-Alanine + IscS with bound sulfur in the cytosol. ISC Cysteine desulfuration, encoded by WP_092591913.1 or WP_092593761.1.
- FADH2 + 2 Fe2+ + 2 IscS with bound sulfur + IscU with bound [2Fe-2S] cluster → FAD + 6 H+ + 2 IscS sulfur acceptor protein + IscU with two bound [2Fe-2S] clusters in the cytosol. ISC [2Fe-2S] Synthesis II, encoded by WP_092591913.1 and WP_092591915.1 and WP_092593261.1.
- FADH2 + 2 H+ + IscU with two bound [2Fe-2S] clusters → FAD + IscU with bound [4Fe-4S] cluster in the cytosol. ISC [4Fe-4S] Reduction, encoded by WP_092591915.1.
- 4 H+ + IscU with bound [4Fe-4S] cluster → [4Fe-4S] iron-sulfur cluster + IscU scaffold protein in the cytosol. ISC [4Fe-4S] Transfer, encoded by WP_092591915.1 and WP_092591917.1.
- 2 [4Fe-4S] iron-sulfur cluster + 2 H+ + Hydrogen peroxide → 2 [3Fe-4S] damaged iron-sulfur cluster + 2 Fe3+ + 2 H2O in the cytosol. Iron-sulfur cluster damage (peroxide, spontaneous), spontaneous (no gene).
- [3Fe-4S] damaged iron-sulfur cluster + Fe2+ → [4Fe-4S] iron-sulfur cluster in the cytosol. Iron-sulfur cluster repair, encoded by WP_092593314.1.
- FADH2 + 2 Fe3+ → FAD + 2 Fe2+ + 2 H+ in the cytosol. Fe(III) reduction, encoded by WP_092593505.1.
- 4 H+ + IscU with bound [2Fe-2S] cluster → [2Fe-2S] iron-sulfur cluster + IscU scaffold protein in the cytosol. ISC [2Fe-2S] Transfer, encoded by WP_092591915.1 and WP_092591917.1.
- 3-Methyl-2-oxobutanoate + H2O + 5,10-Methylenetetrahydrofolate → 2-Dehydropantoate + 5,6,7,8-Tetrahydrofolate in the cytosol. 3-methyl-2-oxobutanoate hydroxymethyltransferase (EC 2.1.2.11), encoded by WP_092593618.1.
- 2-Dehydropantoate + H+ + NADPH → NADP+ + (R)-Pantoate in the cytosol. 2-dehydropantoate 2-reductase (EC 1.1.1.169), encoded by WP_092592559.1.
- H2O + NAD+ → AMP + 2 H+ + NMN in the cytosol. NAD diphosphatase (EC 3.6.1.9), encoded by WP_092591708.1 or WP_092593817.1.
- ATP + H+ + NMN → NAD+ + Diphosphate in the cytosol. Nicotinamide-nucleotide adenylyltransferase (EC 2.7.7.18), encoded by WP_092592495.1.
- ATP + NAD+ → ADP + H+ + NADP+ in the cytosol. NAD kinase (EC 2.7.1.23), encoded by WP_092593717.1.
- ATP + Deamino-NAD+ + Ammonium → AMP + H+ + NAD+ + Diphosphate in the cytosol. NAD synthase (nh3) (EC 6.3.1.5), encoded by WP_092593225.1.
- ATP + H+ + Octanoate (n-C8:0) → AMP + Octanoate (protein bound) + Diphosphate in the cytosol. Octanoate non-lipoylated apo domain ligase, encoded by WP_092593881.1.
- ATP + Pyridoxal → ADP + H+ + Pyridoxal 5'-phosphate in the cytosol. Pyridoxal kinase (EC 2.7.1.35), no gene assigned.
- ATP + N Ribosylnicotinamide C11H15N2O5 → ADP + H+ + NMN in the cytosol. Ribosylnicotinamide kinase (EC 2.7.1.22), no gene assigned.
- ATP + Thiamin → ADP + H+ + Thiamin monophosphate in the cytosol. Thiamine kinase (EC 2.7.1.89), no gene assigned.